Fructose and mannose metabolism - Citrobacter tructae
KEGG pathway citz00051
Organism: Citrobacter tructae (Prokaryotes > Bacteria > Enterobacteria > Citrobacter)
The steps and any description are KEGG's general ones. This genome's genes are matched to them by orthology.
Only part of this genome's gene assignments is listed here.
Class: Metabolism > Carbohydrate metabolism

## GDP-Man biosynthesis, Fru-6P => GDP-Man (module M01000, complete in this genome)
(1) D-Fructose 6-phosphate <=> D-Mannose 6-phosphate. D-Mannose 6-phosphate <=> D-Fructose 6-phosphate (R00772, EC 5.3.1.8). Catalysed by mannose-6-phosphate isomerase: manA (E4Z61_04620).
(2) D-Mannose 6-phosphate <=> D-Mannose 1-phosphate (R01818, EC 5.4.2.8). Catalysed by phosphomannomutase: cpsG (E4Z61_02520), E4Z61_02620.
(3) D-Mannose 1-phosphate => GDP-mannose. GTP + D-Mannose 1-phosphate <=> Diphosphate + GDP-mannose (R00885, EC 2.7.7.13). Catalysed by mannose-1-phosphate guanylyltransferase: cpsB (E4Z61_02515), E4Z61_02610.

## GDP-L-Fuc biosynthesis, GDP-Man => GDP-L-Fuc (module M01016, complete in this genome)
(1) GDP-mannose => GDP-4-dehydro-6-deoxy-D-mannose. GDP-mannose <=> GDP-4-dehydro-6-deoxy-D-mannose + H2O (R00888, EC 4.2.1.47). Catalysed by GDPmannose 4,6-dehydratase: gmd (E4Z61_02495), gmd (E4Z61_02595).
(2) GDP-4-dehydro-6-deoxy-D-mannose => GDP-L-fucose. GDP-L-fucose + NADP+ <=> GDP-4-dehydro-6-deoxy-D-mannose + NADPH + H+ (R05692, EC 1.1.1.271). Catalysed by GDP-L-fucose synthase: E4Z61_02500, E4Z61_02600.

## Further reactions
* D-Fructose => D-Fructose 6-phosphate. ATP + D-Fructose <=> ADP + D-Fructose 6-phosphate (R00760, EC 2.7.1.4). Catalysed by fructokinase: E4Z61_11660.
* D-Fructose 6-phosphate => D-Fructose 1,6-bisphosphate. ATP + D-Fructose 6-phosphate <=> ADP + D-Fructose 1,6-bisphosphate (R00756, EC 2.7.1.11). Catalysed by 6-phosphofructokinase 1: pfkA (E4Z61_16135); 6-phosphofructokinase 2: pfkB (E4Z61_03795).
* D-Fructose 1,6-bisphosphate => D-Fructose 6-phosphate. D-Fructose 1,6-bisphosphate + H2O <=> D-Fructose 6-phosphate + Orthophosphate (R00762, EC 3.1.3.11). Catalysed by fructose-1,6-bisphosphatase II: glpX (E4Z61_16090), E4Z61_20920; fructose-1,6-bisphosphatase I: E4Z61_14340.
* D-Fructose 1,6-bisphosphate <=> D-Glyceraldehyde 3-phosphate. D-Fructose 1,6-bisphosphate <=> Glycerone phosphate + D-Glyceraldehyde 3-phosphate (R01068, EC 4.1.2.13). Catalysed by fructose-bisphosphate aldolase, class II: E4Z61_15195, fbaA (E4Z61_20945); fructose-bisphosphate aldolase, class I: fbaB (E4Z61_02210).
* D-Glyceraldehyde 3-phosphate <=> Glycerone phosphate (R01015, EC 5.3.1.1). Catalysed by triosephosphate isomerase (TIM): tpiA (E4Z61_16110).
* D-Fructose 1-phosphate <=> Glycerone phosphate + D-Glyceraldehyde (R02568, EC 4.1.2.13). Catalysed by fructose-bisphosphate aldolase, class II: E4Z61_15195, fbaA; fructose-bisphosphate aldolase, class I: fbaB.
* D-Fructose 1-phosphate => D-Fructose 1,6-bisphosphate. ATP + D-Fructose 1-phosphate <=> ADP + D-Fructose 1,6-bisphosphate (R13203, EC 2.7.1.56). Catalysed by 1-phosphofructokinase: fruK (E4Z61_01885).
* D-Fructose => D-Fructose 1-phosphate. Protein N(pi)-phospho-L-histidine + D-Fructose <=> Protein histidine + D-Fructose 1-phosphate (R03232, EC 2.7.1.202). Catalysed by fructose PTS system EIIBC or EIIC component: fruA (E4Z61_01890).
* D-Mannose => D-Mannose 6-phosphate. Protein N(pi)-phospho-L-histidine + D-Mannose <=> Protein histidine + D-Mannose 6-phosphate (R02630, EC 2.7.1.191). Catalysed by mannose PTS system EIIAB component: manX (E4Z61_07140).
* L-Rhamnose <=> L-Rhamnulose (R02437, EC 5.3.1.14). Catalysed by L-rhamnose isomerase: rhaA (E4Z61_16205).
* L-Rhamnulose => L-Rhamnulose 1-phosphate. ATP + L-Rhamnulose <=> ADP + L-Rhamnulose 1-phosphate (R03014, EC 2.7.1.5). Catalysed by rhamnulokinase: rhaB (E4Z61_16200).
* L-Rhamnulose 1-phosphate => (S)-Lactaldehyde + Glycerone phosphate. L-Rhamnulose 1-phosphate <=> Glycerone phosphate + (S)-Lactaldehyde (R02263, EC 4.1.2.19). Catalysed by rhamnulose-1-phosphate aldolase: rhaD (E4Z61_16210).
* L-Rhamnonate => 2-Dehydro-3-deoxy-L-rhamnonate. L-Rhamnonate <=> 2-Dehydro-3-deoxy-L-rhamnonate + H2O (R03774, EC 4.2.1.90). Catalysed by L-rhamnonate dehydratase: rhmD (E4Z61_01490).
* 2-Dehydro-3-deoxy-L-rhamnonate => (S)-Lactaldehyde. 2-Dehydro-3-deoxy-L-rhamnonate <=> (S)-Lactaldehyde + Pyruvate (R02261, EC 4.1.2.53). Catalysed by 2-dehydro-3-deoxy-L-rhamnonate aldolase: E4Z61_01500.
* alpha-D-Glucose <=> D-Fructose (R00878, EC 5.3.1.5). Catalysed by xylose isomerase: xylA (E4Z61_17880).
* D-Sorbitol => Sorbitol 6-phosphate. Protein N(pi)-phospho-L-histidine + D-Sorbitol <=> Protein histidine + Sorbitol 6-phosphate (R05820, EC 2.7.1.198). Catalysed by glucitol/sorbitol PTS system EIIA component: srlB (E4Z61_22005), E4Z61_22630; glucitol/sorbitol PTS system EIIB component: srlE (E4Z61_22010), E4Z61_22625.
* Sorbitol 6-phosphate <=> Sorbose 1-phosphate. Sorbitol 6-phosphate + NADP+ <=> Sorbose 1-phosphate + NADPH + H+ (R03234, EC 1.1.1.-). Catalysed by L-sorbose 1-phosphate reductase: E4Z61_20915.
* Sorbitol 6-phosphate <=> D-Fructose 6-phosphate. Sorbitol 6-phosphate + NAD+ <=> D-Fructose 6-phosphate + NADH + H+ (R07133, EC 1.1.1.140). Catalysed by sorbitol-6-phosphate 2-dehydrogenase: E4Z61_15565, srlD (E4Z61_22000).
* L-Fucose <=> L-Fuculose (R03163, EC 5.3.1.25, 5.3.1.3). Catalysed by L-fucose/D-arabinose isomerase: fucI (E4Z61_21460).
* L-Fuculose => L-Fuculose 1-phosphate. ATP + L-Fuculose <=> ADP + L-Fuculose 1-phosphate (R03241, EC 2.7.1.51). Catalysed by L-fuculokinase: fucK (E4Z61_21455).
* L-Fuculose 1-phosphate => (S)-Lactaldehyde + Glycerone phosphate. L-Fuculose 1-phosphate <=> Glycerone phosphate + (S)-Lactaldehyde (R02262, EC 4.1.2.17). Catalysed by L-fuculose-phosphate aldolase: fucA (E4Z61_21490).
* L-Sorbose => Sorbose 1-phosphate. Protein N(pi)-phospho-L-histidine + L-Sorbose <=> Protein histidine + Sorbose 1-phosphate (R04076, EC 2.7.1.206). Catalysed by sorbose PTS system EIIA component: E4Z61_15570; sorbose PTS system EIIB component: E4Z61_15575.
* alpha-L-Fucopyranose <=> beta-L-Fucopyranose (R10764, EC 5.1.3.29). Catalysed by L-fucose mutarotase: fucU (E4Z61_21450).
* D-Mannitol 1-phosphate <=> D-Fructose 6-phosphate. D-Mannitol 1-phosphate + NAD+ <=> D-Fructose 6-phosphate + NADH + H+ (R00758, EC 1.1.1.17). Catalysed by mannitol-1-phosphate 5-dehydrogenase: mtlD (E4Z61_17730).
* D-Mannitol 1-phosphate <=> Mannitol. D-Mannitol 1-phosphate + H2O <=> Mannitol + Orthophosphate (R02167, EC 3.1.3.22). Catalysed by mannitol-1-/sugar-/sorbitol-6-phosphatase: E4Z61_01295; mannitol-1-/sugar-/sorbitol-6-/2-deoxyglucose-6-phosphatase: hxpB (E4Z61_03780).
* Mannitol => D-Mannitol 1-phosphate. Protein N(pi)-phospho-L-histidine + Mannitol <=> Protein histidine + D-Mannitol 1-phosphate (R02704, EC 2.7.1.197). Catalysed by mannitol PTS system EIIA component: cmtB (E4Z61_20905); mannitol PTS system EIICBA or EIICB component: E4Z61_17735, E4Z61_20910.

## Modules complete in this genome
* GDP-L-Fuc biosynthesis, GDP-Man => GDP-L-Fuc (M01016)
* GDP-Man biosynthesis, Fru-6P => GDP-Man (M01000)
